# Riboflavin metabolism - Rhodocyclaceae bacterium Thauera-like
KEGG pathway rbh00740
Organism: Rhodocyclaceae bacterium Thauera-like (Prokaryotes > Bacteria > Betaproteobacteria > unclassified Rhodocyclaceae)
Genes are placed on KEGG's reference pathway by orthology. The organism may not use every step.
Class: Metabolism > Metabolism of cofactors and vitamins

Riboflavin biosynthesis, plants and bacteria, GTP => riboflavin/FMN/FAD (module M00125, partly present):
Step 1: GTP => 2,5-Diamino-6-(5-phospho-D-ribosylamino)pyrimidin-4(3H)-one. GTP + 4 H2O <=> Formate + 2,5-Diamino-6-(5-phospho-D-ribosylamino)pyrimidin-4(3H)-one + 2 Orthophosphate (R00425, EC 3.5.4.25). Catalysed by 3,4-dihydroxy 2-butanone 4-phosphate synthase / GTP cyclohydrolase II: B4966_01280.
Step 2: 2,5-Diamino-6-(5-phospho-D-ribosylamino)pyrimidin-4(3H)-one => 5-Amino-6-(5'-phosphoribosylamino)uracil. 2,5-Diamino-6-(5-phospho-D-ribosylamino)pyrimidin-4(3H)-one + H2O <=> 5-Amino-6-(5'-phosphoribosylamino)uracil + Ammonia (R03459, EC 3.5.4.26). Catalysed by diaminohydroxyphosphoribosylaminopyrimidine deaminase / 5-amino-6-(5-phosphoribosylamino)uracil reductase: B4966_03880.
Step 3: 5-Amino-6-(5'-phosphoribosylamino)uracil => 5-Amino-6-(5'-phospho-D-ribitylamino)uracil. 5-Amino-6-(5'-phospho-D-ribitylamino)uracil + NADP+ <=> 5-Amino-6-(5'-phosphoribosylamino)uracil + NADPH + H+ (R03458, EC 1.1.1.193). Catalysed by diaminohydroxyphosphoribosylaminopyrimidine deaminase / 5-amino-6-(5-phosphoribosylamino)uracil reductase: B4966_03880.
Step 4: 5-Amino-6-(5'-phospho-D-ribitylamino)uracil => 5-Amino-6-(1-D-ribitylamino)uracil. Reaction R07280. No gene is listed for this step.
Step 5: New starting compound: D-Ribulose 5-phosphate => L-3,4-Dihydroxybutan-2-one 4-phosphate. D-Ribulose 5-phosphate <=> L-3,4-Dihydroxybutan-2-one 4-phosphate + Formate (R07281, EC 4.1.99.12). Catalysed by 3,4-dihydroxy 2-butanone 4-phosphate synthase / GTP cyclohydrolase II: B4966_01280.
Step 6: 5-Amino-6-(1-D-ribitylamino)uracil + L-3,4-Dihydroxybutan-2-one 4-phosphate => 6,7-Dimethyl-8-(D-ribityl)lumazine. 5-Amino-6-(1-D-ribitylamino)uracil + L-3,4-Dihydroxybutan-2-one 4-phosphate <=> 6,7-Dimethyl-8-(D-ribityl)lumazine + 2 H2O + Orthophosphate (R04457, EC 2.5.1.78). Catalysed by 6,7-dimethyl-8-ribityllumazine synthase: B4966_01275.
Step 7: 6,7-Dimethyl-8-(D-ribityl)lumazine => Riboflavin. 2 6,7-Dimethyl-8-(D-ribityl)lumazine <=> Riboflavin + 5-Amino-6-(1-D-ribitylamino)uracil (R00066, EC 2.5.1.9). Catalysed by riboflavin synthase: B4966_01285.
Step 8: Riboflavin => FMN. ATP + Riboflavin <=> ADP + FMN (R00549, EC 2.7.1.26). Catalysed by riboflavin kinase / FMN adenylyltransferase: B4966_04120.
Step 9: FMN => FAD. ATP + FMN <=> Diphosphate + FAD (R00161, EC 2.7.7.2). Catalysed by riboflavin kinase / FMN adenylyltransferase: B4966_04120.

Further reactions:
- Reduced FMN => Dimethylbenzimidazole. Reduced FMN + Oxygen <=> Dimethylbenzimidazole + D-Erythrose 4-phosphate + H2O (R09083, EC 1.13.11.79). Catalysed by 5,6-dimethylbenzimidazole synthase: B4966_13360.
- Dimethylallyl phosphate + Reduced FMN => Prenylated FMNH2. Dimethylallyl phosphate + Reduced FMN <=> Prenylated FMNH2 + Orthophosphate (R11225, EC 2.5.1.129). Catalysed by flavin prenyltransferase: B4966_13945.
- Dimethylallyl diphosphate => Dimethylallyl phosphate. Dimethylallyl diphosphate + H2O <=> Dimethylallyl phosphate + Orthophosphate (R12896, EC 3.6.1.-). Catalysed by ADP-ribose diphosphatase: B4966_04810.
